Thiamine diphosphate biosynthesis in Rhabdobacter roseus

Class: Cofactor biosynthesis. Proteins placed by automatic annotation (unreviewed entries).

Sub-pathway: 4-methyl-5-(2-phosphoethyl)-thiazole from 5-(2-hydroxyethyl)-4-methylthiazole
Step 1 of 1: hydroxyethylthiazole kinase (EC 2.7.1.50). Genes: thiM (HNQ92_003707, A0A840TV79)
  5-(2-hydroxyethyl)-4-methylthiazole + ATP = 4-methyl-5-(2-phosphooxyethyl)-thiazole + ADP + H(+) [RHEA:24212]

Sub-pathway: thiamine phosphate from 4-amino-2-methyl-5-diphosphomethylpyrimidine and 4-methyl-5-(2-phosphoethyl)-thiazole
Step 1 of 1: thiamine phosphate synthase (EC 2.5.1.3). Genes: thiE (HNQ92_000868, A0A840TLU5), thiE (HNQ92_003708, A0A840TZD5)
  4-methyl-5-(2-phosphooxyethyl)-thiazole + 4-amino-2-methyl-5-(diphosphooxymethyl)pyrimidine + H(+) = thiamine phosphate + diphosphate [RHEA:22328]
  2-[(2R,5Z)-2-carboxy-4-methylthiazol-5(2H)-ylidene]ethyl phosphate + 4-amino-2-methyl-5-(diphosphooxymethyl)pyrimidine + 2 H(+) = thiamine phosphate + CO2 + diphosphate [RHEA:47844]
  2-(2-carboxy-4-methylthiazol-5-yl)ethyl phosphate + 4-amino-2-methyl-5-(diphosphooxymethyl)pyrimidine + 2 H(+) = thiamine phosphate + CO2 + diphosphate [RHEA:47848]

Sub-pathway: thiamine diphosphate from thiamine phosphate
Step 1 of 1: thiamine-phosphate kinase (EC 2.7.4.16). Genes: thiL (HNQ92_000175, A0A840TEY0)
  thiamine phosphate + ATP = thiamine diphosphate + ADP [RHEA:15913]

Not placed at a step:
Member: phosphomethylpyrimidine synthase (EC 4.1.99.17). Genes: thiC (HNQ92_000870, A0A840TST9)
  5-amino-1-(5-phospho-beta-D-ribosyl)imidazole + S-adenosyl-L-methionine = 4-amino-2-methyl-5-(phosphooxymethyl)pyrimidine + CO + 5'-deoxyadenosine + formate + L-methionine + 3 H(+) [RHEA:24840]
Member: thiazole synthase (EC 2.8.1.10). Genes: thiG (HNQ92_000867, A0A840TF51)
  [ThiS sulfur-carrier protein]-C-terminal-Gly-aminoethanethioate + 2-iminoacetate + 1-deoxy-D-xylulose 5-phosphate = [ThiS sulfur-carrier protein]-C-terminal Gly-Gly + 2-[(2R,5Z)-2-carboxy-4-methylthiazol-5(2H)-ylidene]ethyl phosphate + 2 H2O + H(+) [RHEA:26297]
Member: aminopyrimidine aminohydrolase (EC 3.5.99.2). Genes: HNQ92_003710 (A0A840U085)
  4-amino-5-aminomethyl-2-methylpyrimidine + H2O = 4-amino-5-hydroxymethyl-2-methylpyrimidine + NH4(+) [RHEA:31799]
  thiamine + H2O = 5-(2-hydroxyethyl)-4-methylthiazole + 4-amino-5-hydroxymethyl-2-methylpyrimidine + H(+) [RHEA:17509]
